Activation of pre-replication complex

Organism: Beta vulgaris
Source: Plant Reactome R-BVU-9645850

Inferred computationally, by protein orthology, from the curated rice pathway; names of forms and residue numbers follow that pathway's proteins.

Parent pathway: G1/S transition

Steps in order:

Step 1. Association of TOPBP1 with CDC45
Reaction: LOC104908923 + TOPBP1 => TOPBP1:CDC45
Takes place in: nucleoplasm
Where:
  TOPBP1 = any of LOC104894746, LOC104893213
  TOPBP1:CDC45 = complex of LOC104908923, TOPBP1
Followed by: step 2

Step 2. Recruitment of CDC45
Reaction: MCM10:active pre-RC + TOPBP1:CDC45 [nucleoplasm] => MCM10:active pre-RC:CDC45:TOPBP1 [nucleoplasm]
Where:
  MCM10:active pre-RC = complex of MCM2-7, origin of replication, LOC104903927, ORC1-6
  MCM2-7 = complex of LOC104901364, LOC104883739, LOC104904296, LOC104901820, LOC104898787, LOC104894762
  ORC1-6 = complex of LOC104889975, LOC104906512, BVRB_2g046450, LOC104896638, LOC104887262, LOC104897931
  MCM10:active pre-RC:CDC45:TOPBP1 = complex of TOPBP1:CDC45, MCM10:active pre-RC

Step 3. Binding of DNA polymerase epsilon at origin
Reaction: origin of replication + POLE => POLE:origin complex
Takes place in: nucleoplasm
Activated by: MCM10:active pre-RC:CDC45:TOPBP1:RPA-BC
Where:
  POLE = complex of Ghost homologue of POLE1, LOC104888021
  POLE:origin complex = complex of POLE, origin of replication
  MCM10:active pre-RC:CDC45:TOPBP1:RPA-BC = complex of MCM10:active pre-RC:CDC45:TOPBP1, RPA-B, RPA-C
  RPA-B = complex of LOC104907896, Homologues of RPA2A, Ghost homologue of RPA3
  Homologues of RPA2A = any of LOC104886674, LOC104902405
  RPA-C = complex of Ghost homologue of RPA3, Ghost homologue of RPA1C, Ghost homologue of RPA2C
Followed by: step 4

Step 4. Binding of DNA polymerase alpha:primase at origin
Reaction: DNA polymerase alpha:primase + POLE:origin complex => DNA polymerase alpha:primase:POLE:origin complex
Takes place in: nucleoplasm
Where:
  DNA polymerase alpha:primase = complex of LOC104884463, LOC104897633, LOC104897536, Ghost homologue of POLA4
  DNA polymerase alpha:primase:POLE:origin complex = complex of LOC104884463, LOC104897633, LOC104897536, Ghost homologue of POLA4, 2 Ghost homologue of POLE1, Ghost homologue of POLE2, LOC104888021, origin of replication
Leads on, in another pathway, to: Synthesis of 6-10 nucelotide RNA primer at origin (in DNA replication Initiation)

Step 5. Displacement of CDC6 from pre-replication complex
Reaction: Pre-RC => Origin:ORC:MCM2-7 + LOC104899982
Takes place in: nucleoplasm
Where:
  Pre-RC = complex of 2 MCM2-7, ORC1-6, LOC104899982
  Origin:ORC:MCM2-7 = complex of 2 MCM2-7, Origin of replication:ORC1-6
  Origin of replication:ORC1-6 = complex of ORC1-6, origin of replication
Followed by: step 6

Step 6. Association of MCM10 with pre-replication complex
Reaction: Origin:ORC:MCM2-7 [nucleoplasm] + LOC104903927 [nucleoplasm] => MCM10:active pre-RC

Members (24): BVRB_2g046450, LOC104883739, LOC104884463, LOC104886674, LOC104887262, LOC104888021, LOC104889975, LOC104893213, LOC104894746, LOC104894762, LOC104896638, LOC104897536, LOC104897633, LOC104897931, LOC104898787, LOC104899982, LOC104901364, LOC104901820, LOC104902405, LOC104903927, LOC104904296, LOC104906512, LOC104907896, LOC104908923